Organism: Arthrobacter globiformis NBRC 12137. Proteins placed by automatic annotation (unreviewed entries).

Sub-pathway: L-seryl-tRNA(Sec) from L-serine and tRNA(Sec)
Step 1 of 1: serine--tRNA ligase (EC 6.1.1.11). Genes: serS (ARGLB_032_00240, H0QJH8)
  tRNA(Sec) + L-serine + ATP = L-seryl-tRNA(Sec) + AMP + diphosphate + H(+) [RHEA:42580]
  tRNA(Ser) + L-serine + ATP = L-seryl-tRNA(Ser) + AMP + diphosphate + H(+) [RHEA:12292]

Pathway: selenocysteinyl-tRNA(Sec) biosynthesis (aminoacyl-trna biosynthesis) in Arthrobacter globiformis NBRC 12137.
